Organism: Medicago truncatula
Source: MapMan bin assignment (PLAZA 5.0)

Genes assigned to this bin (1):
- Medtr3g101670

MapMan bin: Photosynthesis > photophosphorylation > photosystem I > LHC-I complex > component LHCa5
Identifier: 1.1.4.1.5
Parent bin: Photosynthesis > photophosphorylation > photosystem I > LHC-I complex
